GMP biosynthesis in Streptococcus merionis

Class: Purine metabolism. Proteins placed by automatic annotation (unreviewed entries).

Sub-pathway: GMP from XMP (L-Gln route)
Step 1 of 1: GMP synthase (glutamine-hydrolyzing) (EC 6.3.5.2). Genes: guaA (SAMEA4412692_01114, A0A239SUP3)
  XMP + L-glutamine + ATP + H2O = GMP + L-glutamate + AMP + diphosphate + 2 H(+) [RHEA:11680]
